CTP biosynthesis via salvage pathway in Janthinobacterium violaceinigrum

Class: Pyrimidine metabolism. Proteins placed by automatic annotation (unreviewed entries).

Sub-pathway: CTP from cytidine
Step 1 of 3: uridine/cytidine kinase (EC 2.7.1.48). Genes: udk (GCN75_23140, A0A6I1HTE2)
  cytidine + ATP = CMP + ADP + H(+) [RHEA:24674]
  uridine + ATP = UMP + ADP + H(+) [RHEA:16825]
